Photosystem II in Quatrionicoccus australiensis D9

Genome GCF_020510525.1 (Betaproteobacteria); 1 of 26 orthologous groups present.

- PsbV, Photosystem II cytochrome c550, PsbV (COG5738): KI612_RS14880 (WP_226440852.1, 348 aa)
Not found in this genome: PsbA (COG5716), PsbB (COG5717), PsbC (COG5718), PsbD (COG5719), PsbE (COG5720), PsbF (COG5721), PsbH (COG5722), PsbI (COG5723), PsbJ (COG5724), PsbK (COG5725), PsbL (COG5726), PsbM (COG5727), PsbN (COG5728), PsbO (COG5729), PsbP (COG5730), PsbT (COG5731), PsbW (COG5732), PsbX (COG5733), PsbY (COG5734), PsbZ (COG5735), Psb27 (COG5736), PsbU (COG5737), PsbQ (COG5739), THF1 (COG5740), Ycf12 (COG5741)
